# maple syrup urine disease pathway

Organism: Chlorocebus sabaeus
Source: Rat Genome Database Pathway Ontology annotations
Evidence codes: ISO sequence orthology

An autosomal recessive condition resulting from alterations in branched-chain amino acid metabolic pathways. It has several forms and a range of phenotypes.

Genes annotated directly: ISO from SMPDB (29):
ACADM, ABAT, ECHS1, AUH, OXCT1, MCCC2, BCAT1, IVD, ACAD8, DLD, HMGCS2, ALDH6A1, MCEE, BCKDHA, HIBADH, ALDH2, PCCB, HIBCH, MMUT, ACADSB, ACADS, PCCA, MCCC1, DBT, ACAT1,
HMGCL, HSD17B10, ACAA2, BCKDHB

Identifier: PW:0001870
Synonyms: branched chain ketoaciduria pathway; dihydrolipoamide dehydrogenase deficiency pathway; ketoacidemia pathway
Parent terms: is a inborn error of amino acid metabolism pathway; is a inborn error of brain metabolic pathway
